# Protein biosynthesis > aminoacyl-tRNA synthetase activities > glutamyl-tRNA-dependent amidotransferase complex > component GatB

Organism: Malus domestica
Source: MapMan bin assignment (PLAZA 5.0)

Genes assigned to this bin (2):
- MD13G1223700
- MD16G1228500

Identifier: 17.2.8.2
Parent bin: Protein biosynthesis > aminoacyl-tRNA synthetase activities > glutamyl-tRNA-dependent amidotransferase complex
